MapMan bin: RNA processing > RNA surveillance > exosome complex > EXO9 core complex
Species: Selaginella moellendorffii
Database: MapMan bin assignment (PLAZA 5.0)
Identifier: 16.4.1.1
Parent bin: RNA processing > RNA surveillance > exosome complex
Child terms with annotated genes: RNA processing > RNA surveillance > exosome complex > EXO9 core complex > component RRP40 (1); RNA processing > RNA surveillance > exosome complex > EXO9 core complex > component RRP41 (1); RNA processing > RNA surveillance > exosome complex > EXO9 core complex > component RRP42 (1); RNA processing > RNA surveillance > exosome complex > EXO9 core complex > component RRP43 (1); RNA processing > RNA surveillance > exosome complex > EXO9 core complex > component RRP45 (1); RNA processing > RNA surveillance > exosome complex > EXO9 core complex > component RRP4 (1); RNA processing > RNA surveillance > exosome complex > EXO9 core complex > component CSL4 (1); RNA processing > RNA surveillance > exosome complex > EXO9 core complex > component MTR3/RRP41L (1)

RNA processing > RNA surveillance > exosome complex > EXO9 core complex > component RRP40 (1):
SMO358G0755

RNA processing > RNA surveillance > exosome complex > EXO9 core complex > component RRP41 (1):
- SMO196G0022

RNA processing > RNA surveillance > exosome complex > EXO9 core complex > component RRP42 (1):
- SMO141G0199

RNA processing > RNA surveillance > exosome complex > EXO9 core complex > component RRP43 (1):
SMO169G0201

RNA processing > RNA surveillance > exosome complex > EXO9 core complex > component RRP45 (1):
- SMO364G0151

RNA processing > RNA surveillance > exosome complex > EXO9 core complex > component RRP4 (1):
- SMO351G0040

RNA processing > RNA surveillance > exosome complex > EXO9 core complex > component CSL4 (1):
SMO172G0199

RNA processing > RNA surveillance > exosome complex > EXO9 core complex > component MTR3/RRP41L (1):
SMO358G0168
